AGORA2 Acetonema longum DSM 6540: Purine synthesis
Organism: Acetonema longum DSM 6540
11 reactions and 9 genes.

reaction | equation | compartment | EC | gene rule | PMID
adenylsuccinate lyase | N6-(1,2-Dicarboxyethyl)-AMP <=> AMP + Fumarate | cytosol | 4.3.2.2 | ALO_RS01155 | -
adenylosuccinate lyase | (S)-2-[5-Amino-1-(5-phospho-D-ribosyl)imidazole-4-carboxamido]succinate <=> 5-Amino-1-(5-Phospho-D-ribosyl)imidazole-4-carboxamide + Fumarate | cytosol | 4.3.2.2 | ALO_RS01155 | -
Phosphoribosylaminoimidazolecarboxamide Formyltransferase | 10-Formyltetrahydrofolate + 5-Amino-1-(5-Phospho-D-ribosyl)imidazole-4-carboxamide <=> 5-Formamido-1-(5-phospho-D-ribosyl)imidazole-4-carboxamide + 5,6,7,8-Tetrahydrofolate | cytosol | 2.1.2.3 | ALO_RS02330 and ALO_RS02330 | -
IMP Cyclohydrolase | Water + IMP <=> 5-Formamido-1-(5-phospho-D-ribosyl)imidazole-4-carboxamide | cytosol | 2.1.2.3, 3.5.4.10 | ALO_RS02330 and ALO_RS02330 | -
Glutamine Phosphoribosyldiphosphate Amidotransferase | L-glutamine + Water + 5-Phospho-alpha-D-ribose 1-diphosphate => L-glutamate + Diphosphate + 5-Phospho-beta-D-ribosylamine | cytosol | 2.4.2.14 | ALO_RS02315 | -
phosphoribosylglycinamide synthetase | ATP + Glycine + 5-Phospho-beta-D-ribosylamine => ADP + N1-(5-Phospho-D-ribosyl)glycinamide + proton + hydrogenphosphate | cytosol | 6.3.4.13 | ALO_RS02335 | -
phosphoribosylglycinamide formyltransferase, irreversible | 10-Formyltetrahydrofolate + N1-(5-Phospho-D-ribosyl)glycinamide => N2-Formyl-N1-(5-phospho-D-ribosyl)glycinamide + proton + 5,6,7,8-Tetrahydrofolate | cytosol | 2.1.2.2 | ALO_RS02325 | -
Phosphoribosylformylglycinamidine Synthase | ATP + N2-Formyl-N1-(5-phospho-D-ribosyl)glycinamide + L-glutamine + Water => ADP + 2-(Formamido)-N1-(5-phospho-D-ribosyl)acetamidine + L-glutamate + proton + hydrogenphosphate | cytosol | 6.3.5.3 | ALO_RS08170 and ALO_RS08170 and unknown gene | -
phosphoribosylaminoimidazole synthase | ATP + 2-(Formamido)-N1-(5-phospho-D-ribosyl)acetamidine => ADP + 5-amino-1-(5-phospho-D-ribosyl)imidazole + 2 proton + hydrogenphosphate | cytosol | 6.3.3.1 | ALO_RS02320 | -
Phosphoribosylaminoimidazole carboxylase | 5-amino-1-(5-phospho-D-ribosyl)imidazole + ATP + Bicarbonate => 5-amino-1-(5-phospho-D-ribosyl)imidazole-4-carboxylate + ADP + proton + hydrogenphosphate | cytosol | 4.1.1.21 | unknown gene and ALO_RS02305 | -
phosphoribosylaminoimidazolesuccinocarboxamide synthase | 5-amino-1-(5-phospho-D-ribosyl)imidazole-4-carboxylate + L-aspartate + ATP => (S)-2-[5-Amino-1-(5-phospho-D-ribosyl)imidazole-4-carboxamido]succinate + ADP + proton + hydrogenphosphate | cytosol | 6.3.2.6 | ALO_RS02310 | -